Organism: Hymenobacter aquaticus. Proteins placed by automatic annotation (unreviewed entries).

Sub-pathway: protoheme from protoporphyrin-IX
Step 1 of 1: protoporphyrin ferrochelatase (EC 4.98.1.1); coproporphyrin ferrochelatase (EC 4.99.1.9). Genes: hemH (E5K00_20245, A0A4Z0PRH8)
  heme b + 2 H(+) = protoporphyrin IX + Fe(2+) [RHEA:22584]
  Fe-coproporphyrin III + 2 H(+) = coproporphyrin III + Fe(2+) [RHEA:49572]

Not placed at a step:
Member: coproporphyrinogen III oxidase (coproporphyrin-forming) (EC 1.3.3.15). Genes: hemG (E5K00_00085, A0A4Z0Q2D6)
  coproporphyrinogen III + 3 O2 = coproporphyrin III + 3 H2O2 [RHEA:43436]

Pathway: protoheme biosynthesis (porphyrin-containing compound metabolism) in Hymenobacter aquaticus.
